Protein homeostasis > ubiquitin-proteasome system > 26S proteasome > 19S regulatory particle > non-ATPase components > regulatory component RPN1
Calamus simplicifolius, MapMan bin assignment (PLAZA 5.0)

Identifier: 19.2.5.2.2.1
Parent bin: Protein homeostasis > ubiquitin-proteasome system > 26S proteasome > 19S regulatory particle > non-ATPase components

Genes assigned to this bin (6):
CALSI_Maker00000738, CALSI_Maker00002067, CALSI_Maker00003710, CALSI_Maker00006511, CALSI_Maker00041803, CALSI_Maker00047157
